Organism: Halosaccharopolyspora lacisalsi. Proteins placed by automatic annotation (unreviewed entries).

Sub-pathway: L-tryptophan from chorismate
Step 1 of 5: anthranilate synthase (EC 4.1.3.27). Genes: trpE (FHX42_003183, A0A839E239)
  chorismate + L-glutamine = anthranilate + pyruvate + L-glutamate + H(+) [RHEA:21732]
Step 2 of 5: anthranilate phosphoribosyltransferase (EC 2.4.2.18). Genes: trpD (FHX42_002974, A0A839E3V8)
  N-(5-phospho-beta-D-ribosyl)anthranilate + diphosphate = 5-phospho-alpha-D-ribose 1-diphosphate + anthranilate [RHEA:11768]
Step 4 of 5: indole-3-glycerol-phosphate synthase (EC 4.1.1.48). Genes: trpC (FHX42_003185, A0A839DYL4)
  1-(2-carboxyphenylamino)-1-deoxy-D-ribulose 5-phosphate + H(+) = (1S,2R)-1-C-(indol-3-yl)glycerol 3-phosphate + CO2 + H2O [RHEA:23476]
Step 5 of 5: tryptophan synthase (EC 4.2.1.20). Genes: trpB (FHX42_003186, A0A839DY71), trpA (FHX42_003187, A0A839E347)
  (1S,2R)-1-C-(indol-3-yl)glycerol 3-phosphate + L-serine = D-glyceraldehyde 3-phosphate + L-tryptophan + H2O [RHEA:10532]

Pathway: L-tryptophan biosynthesis (amino-acid biosynthesis) in Halosaccharopolyspora lacisalsi.
